# RNA degradation - Falco peregrinus (peregrine falcon)
KEGG pathway fpg03018
Organism: Falco peregrinus (peregrine falcon) (Eukaryotes > Animals > Birds > Falconiformes)
Derived from the reference map by orthology, which does not show that the pathway is active here.
Class: Genetic Information Processing > Folding, sorting and degradation

[Interactions and regulation (reference wiring, genes placed by orthology)]
- Key: -> activation, -| inhibition, => induced expression, =| repressed expression, --- binding, -+- dissociation, ..> indirect effect, -/- lost interaction, ... state change.
- PAN2 --- PAN3
- PABPC1/PABPC1L/PABPC4 --- BTG2 group (BTG2, BTG1, TOB2, TOB1, BTG4)
- PABPC1/PABPC1L/PABPC4 -> PAN3 (binding/association)
- PABPC1/PABPC1L/PABPC4 -> CNOT7/CNOT8

[Genes]
- DCPS (101910550): decapping enzyme, scavenger [K12584; EC 3.6.1.59]
- EXOSC1 (101921466): exosome component 1 [K07573]
- EXOSC2 (101921610): exosome component 2 [K03679]
- EXOSC3 (101922744): exosome component 3 [K03681]
- EXOSC8 (101911348): exosome component 8 [K12586]
- EXOSC7 (101921241): exosome component 7 [K12589]
- EXOSC4 (101916922): exosome component 4 [K11600]
- DMAC2 (101913308): exosome component 5 [K12590]
- EXOSC9 (101922917): exosome component 9 [K03678]
- DIS3 (101919529): DIS3 homolog, exosome endoribonuclease and 3'-5' exoribonuclease [K12585; EC 3.1.13.-]
- EXOSC10 (101911728): exosome component 10 [K12591; EC 3.1.13.-]
- C1D (101922232): C1D nuclear receptor corepressor [K12592]
- MPHOSPH6 (101913828): M-phase phosphoprotein 6 [K12593]
- DIS3L (101910576): DIS3 like exosome 3'-5' exoribonuclease [K18681; EC 3.1.13.-]
- TENT4A (101910477): poly(A) RNA polymerase D7, non-canonical [K03514; EC 2.7.7.19]
- TENT4B (101912209): poly(A) RNA polymerase D5, non-canonical [K03514; EC 2.7.7.19]
- ZCCHC7 (101912276): zinc finger CCHC-type containing 7 [K12597]
- MTREX (101911883): Ski2 like RNA helicase 2 [K12598; EC 5.6.2.6]
- SKIC3 (101913770): tetratricopeptide repeat domain 37 [K12600]
- SKIC8 (101923948): WD repeat domain 61 [K12602]
- CNOT6L (101912941): CCR4-NOT transcription complex subunit 6 like [K12603; EC 3.1.13.4]
- CNOT6 (101920906): CCR4-NOT transcription complex subunit 6 [K12603; EC 3.1.13.4]
- CNOT1 (101921087): CCR4-NOT transcription complex subunit 1 [K12604]
- CNOT2 (101922622): CCR4-NOT transcription complex subunit 2 [K12605]
- CNOT4 (101921513): CCR4-NOT transcription complex subunit 4 [K10643; EC 2.3.2.27]
- CNOT7 (101914463): CCR4-NOT transcription complex subunit 7 [K12581]
- CNOT8 (101922336): CCR4-NOT transcription complex subunit 8 [K12581]
- CNOT9 (101911685): CCR4-NOT transcription complex subunit 9 [K12606]
- CNOT10 (101913860): CCR4-NOT transcription complex subunit 10 [K12607]
- DHX36 (101924069): DEAH-box helicase 36 [K14442; EC 5.6.2.6]
- PARN (101913740): poly(A)-specific ribonuclease [K01148; EC 3.1.13.4]
- PNLDC1 (101917319): PARN like, ribonuclease domain containing 1 [K01148; EC 3.1.13.4]
- BTG2 (101913881): BTG anti-proliferation factor 2 [K14443]
- BTG1 (101914831): BTG anti-proliferation factor 1 [K14443]
- TOB2 (101916024): transducer of ERBB2, 2 [K14443]
- TOB1 (101918587): transducer of ERBB2, 1 [K14443]
- BTG4 (101924677): BTG anti-proliferation factor 4 [K14443]
- PABPC1 (101910619): poly(A) binding protein cytoplasmic 1 [K13126]
- PABPC1L (101914511): poly(A) binding protein cytoplasmic 1 like [K13126]
- PABPC4 (101917475): poly(A) binding protein cytoplasmic 4 [K13126]
- PAN2 (101912915): PAN2 poly(A) specific ribonuclease subunit [K12571; EC 3.1.13.4]
- PAN3 (101922699): PAN3 poly(A) specific ribonuclease subunit [K12572]
- DCP1A (101912965): decapping mRNA 1A [K12610; EC 3.-.-.-]
- DCP1B (101919498): decapping mRNA 1B [K12611; EC 3.-.-.-]
- DCP2 (101913793): decapping mRNA 2 [K12613; EC 3.6.1.62]
- DDX6 (101921577): DEAD-box helicase 6 [K12614; EC 5.6.2.7]
- EDC3 (101910713): enhancer of mRNA decapping 3 [K12615]
- EDC4 (101924142): enhancer of mRNA decapping 4 [K12616]
- PATL1 (101915012): PAT1 homolog 1, processing body mRNA decay factor [K12617]
- XRN1 (101913095): 5'-3' exoribonuclease 1 [K12618; EC 3.1.13.-]
- XRN2 (101919651): 5'-3' exoribonuclease 2 [K12619; EC 3.1.13.-]
- LSM1 (101919646): LSM1 homolog, mRNA degradation associated [K12620]
- LSM2 (101912439): LSM2 homolog, U6 small nuclear RNA and mRNA degradation associated [K12621]
- LSM3 (101913641): LSM3 homolog, U6 small nuclear RNA and mRNA degradation associated [K12622]
- LSM4 (101915599): LSM4 homolog, U6 small nuclear RNA and mRNA degradation associated [K12623]
- 101912571: U6 snRNA-associated Sm-like protein LSm5 [K12624]
- LSM5 (101924030): U6 snRNA-associated Sm-like protein LSm5 [K12624]
- LSM6 (101918885): LSM6 homolog, U6 small nuclear RNA and mRNA degradation associated [K12625]
- LSM7 (101910749): LSM7 homolog, U6 small nuclear RNA and mRNA degradation associated [K12626]
- LSM8 (101922270): LSM8 homolog, U6 small nuclear RNA associated [K12627]
- ENO2 (101914102): enolase 2 [K01689; EC 4.2.1.11]
- 101919285: beta-enolase-like [K01689; EC 4.2.1.11]
- ENO1 (101919722): enolase 1 [K01689; EC 4.2.1.11]
- PNPT1 (101914458): polyribonucleotide nucleotidyltransferase 1 [K00962; EC 2.7.7.8]
- PFKP (101910517): phosphofructokinase, platelet [K00850; EC 2.7.1.11]
- PFKL (101912820): phosphofructokinase, liver type [K00850; EC 2.7.1.11]
- PFKM (101919644): phosphofructokinase, muscle [K00850; EC 2.7.1.11]
- HSPA9 (101913818): heat shock protein family [K04043]
- HSPD1 (101914206): heat shock protein family [K04077; EC 5.6.1.7]
- (Hsp60): member 1 [K04077; EC 5.6.1.7]
